Organism: Sphaerotilus montanus. Proteins placed by automatic annotation (unreviewed entries).

Sub-pathway: heme O from protoheme
Step 1 of 1: heme o synthase (EC 2.5.1.141). Genes: ctaB (BDD16_002190, A0A7Y9R093)
  heme b + (2E,6E)-farnesyl diphosphate + H2O = Fe(II)-heme o + diphosphate [RHEA:28070]

Pathway: heme O biosynthesis (porphyrin-containing compound metabolism) in Sphaerotilus montanus.
